Flavin Biosynthesis (SMP0473735)

Organism: Escherichia coli O111:H- str. 11128
Category: Metabolite Pathway / Metabolic
Propagated by homology from SMP0001985

Summary
The process of flavin biosynthesis starts with GTP being metabolized by interacting with 3 molecules of water through a GTP cyclohydrolase resulting in a release of formic acid, a pyrophosphate, two hydrog ions and 2,5-diamino-6-(5-phospho-D-ribosylamino)pyrimidin-4(3H)-one or 2,5-Diamino-6-hydroxy-4-(5-phosphoribosylamino)pyrimidine. Either of these compounds interacts with a water molecule and a hydrogen ion through a fused diaminohydroxyphosphoribosylaminopyrimidine deaminase / 5-amino-6-(5-phosphoribosylamino)uracil reductase resulting in an ammonium and 5-amino-6-(5-phospho-D-ribosylamino)uracil. This compound then interacts with a hydrogen ion through a NADPH dependent fused diaminohydroxyphosphoribosylaminopyrimidine deaminase / 5-amino-6-(5-phosphoribosylamino)uracil reductase resulting in the release of a NADP and a 5-amino-6-(5-phospho-D-ribitylamino)uracil. This compound then interacts with a water molecule through a 5-amino-6-(5-phospho-D-ribitylamino)uracil phosphatase resulting in a release of a phosphate, and a 5-amino-6-(D-ribitylamino)uracil. D-ribulose 5-phosphate interacts with a3,4-dihydroxy-2-butanone 4-phosphate synthase resulting in the release of formic acid, a hydrogen ion and 1-deoxy-L-glycero-tetrulose 4-phosphate. A 5-amino-6-(D-ribitylamino)uracil and 1-deoxy-L-glycero-tetrulose 4-phosphate interact through a 6,7-dimethyl-8-ribityllumazine synthase resulting in the release of 2 water molecules, a phosphate, a hydrogen ion and a 6,7-dimethyl-8-(1-D-ribityl)lumazine. The latter compound then interacts with a hydrogen ion through a riboflavin synthase resulting in the release of a riboflavin and a 5-amino-6-(d-ribitylamino)uracil. The riboflavin is then phosphorylated through an ATP dependent riboflavin kinase resulting in the release of a ADP, a hydrogen ion and a FLAVIN MONONUCLEOTIDE. The flavin mononucleotide interad with a hydrogen ion and an ATP through the riboflavin kinase resulting in the release of a pyrophosphate and Flavin Adenine dinucleotide. This compound is then exported into the periplasm through a FMN/FAD exporter.

Reactions among these elements
1. D-Ribulose 5-phosphate => Formic acid + Hydrogen Ion + 1-Deoxy-L-glycero-tetrulose 4-phosphate; catalysed by 3,4-dihydroxy-2-butanone 4-phosphate synthase
2. 5-Amino-6-(5'-phosphoribitylamino)uracil + Water => Phosphate + 5-Amino-6-ribitylamino uracil; catalysed by  5-amino-6-(5-phospho-D-ribitylamino)uracil phosphatase
3. 5-Amino-6-ribitylamino uracil + 3,4-Dihydroxy-2-butanone-4-P => 6,7-Dimethyl-8-(1-D-ribityl)lumazine + 2 Water + Phosphate; catalysed by riboflavin synthase
4. 6,7-Dimethyl-8-(1-D-ribityl)lumazine + Hydrogen Ion => Riboflavin + 5-Amino-6-ribitylamino uracil; catalysed by riboflavin synthase

Proteins
Uncharacterized transporter yeeO; GTP cyclohydrolase 1; Riboflavin biosynthesis protein ribD;  5-amino-6-(5-phospho-D-ribitylamino)uracil phosphatase; riboflavin synthase; 3,4-dihydroxy-2-butanone 4-phosphate synthase; NAD(P)H-flavin reductase; Sulfite reductase [NADPH] flavoprotein alpha-component; Sulfite reductase [NADPH] hemoprotein beta-component

Genes in the diagram
yeeO, folE, ribD, yigB, ribE, ribC, ribF, ribB

Compounds and other labels in the diagram
1-Deoxy-L-glycero-tetrulose 4-phosphate; 2,5-Diamino-6-(5'-phosphoribosylamino)-4-pyrimidineone; 2,5-Diamino-6-hydroxy-4-(5-phosphoribosylamino)pyrimidine; 3,4-Dihydroxy-2-butanone-4-P; 4Fe-4S; 5-Amino-6-(5'-phosphoribitylamino)uracil; 5-Amino-6-(5'-phosphoribosylamino)uracil; 5-Amino-6-ribitylamino uracil; 6,7-Dimethyl-8-(1-D-ribityl)lumazine; Adenosine diphosphate; Adenosine triphosphate; Ammonium; D-Ribulose 5-phosphate; FAD; Flavin Mononucleotide; Formic acid; Guanosine triphosphate; Hydrogen Ion; Magnesium; NADP; NADPH; Phosphate; Pyrophosphate; Riboflavin; Riboflavin biosynthesis protein RibF; Riboflavin reduced; Siroheme; Water

References
PMID 1665332, PMID 8304099, PMID 9278503, PMID 1406588, PMID 16738553, PMID 2254268, PMID 1379743, PMID 9022701, PMID 9023191, PMID 9097039, PMID 12927541, PMID 2985604, PMID 1630901